Butanoate metabolism - Baudoinia panamericana
KEGG pathway bcom00650
Organism: Baudoinia panamericana (Eukaryotes > Fungi > Ascomycetes > Dothideomycetes)
The steps and any description are KEGG's general ones. This genome's genes are matched to them by orthology.
Class: Metabolism > Carbohydrate metabolism

## GABA (gamma-Aminobutyrate) shunt (module M00027, complete in this genome)
(1) L-Glutamate => 4-Aminobutanoate. L-Glutamate <=> 4-Aminobutanoate + CO2 (R00261, EC 4.1.1.15). Catalysed by glutamate decarboxylase: BAUCODRAFT_38384.
(2) 4-Aminobutanoate <=> Succinate semialdehyde. 4-Aminobutanoate + 2-Oxoglutarate <=> Succinate semialdehyde + L-Glutamate (R01648, EC 2.6.1.19). Catalysed by 4-aminobutyrate aminotransferase / (S)-3-amino-2-methylpropionate transaminase: BAUCODRAFT_33510.
(3) Succinate semialdehyde => Succinate. Succinate semialdehyde + NAD+ + H2O <=> Succinate + NADH + H+ (R00713, EC 1.2.1.16). Catalysed by succinate-semialdehyde dehydrogenase / glutarate-semialdehyde dehydrogenase: BAUCODRAFT_73540, BAUCODRAFT_146014. Alternatively: Succinate semialdehyde + NADP+ + H2O <=> Succinate + NADPH + H+ (R00714, EC 1.2.1.16, 1.2.1.79). Catalysed by succinate-semialdehyde dehydrogenase / glutarate-semialdehyde dehydrogenase: BAUCODRAFT_73540, BAUCODRAFT_146014.

## Ketone body biosynthesis, acetyl-CoA => acetoacetate/3-hydroxybutyrate/acetone (module M00088, partly present)
(1) Acetyl-CoA <=> Acetoacetyl-CoA. 2 Acetyl-CoA <=> CoA + Acetoacetyl-CoA (R00238, EC 2.3.1.9). Catalysed by acetyl-CoA C-acetyltransferase: BAUCODRAFT_61941, BAUCODRAFT_34953.
(2) Acetoacetyl-CoA + Acetyl-CoA => (S)-3-Hydroxy-3-methylglutaryl-CoA. (S)-3-Hydroxy-3-methylglutaryl-CoA + CoA <=> Acetyl-CoA + H2O + Acetoacetyl-CoA (R01978, EC 2.3.3.10). Catalysed by hydroxymethylglutaryl-CoA synthase: BAUCODRAFT_114572.
(3) (S)-3-Hydroxy-3-methylglutaryl-CoA => Acetoacetate + Acetyl-CoA. (S)-3-Hydroxy-3-methylglutaryl-CoA <=> Acetyl-CoA + Acetoacetate (R01360, EC 4.1.3.4). Catalysed by hydroxymethylglutaryl-CoA lyase: BAUCODRAFT_34908.
(4) Acetoacetate <=> (R)-3-Hydroxybutanoate. Reaction R01361. No gene is listed for this step.
(5) From the product of step 3: Acetoacetate => Acetone. Reaction R01366. No gene is listed for this step.

## Further reactions
* Acetoacetate <=> Acetoacetyl-CoA. Succinyl-CoA + Acetoacetate <=> Succinate + Acetoacetyl-CoA (R00410, EC 2.8.3.5). Catalysed by 3-oxoacid CoA-transferase: BAUCODRAFT_216969.
* Acetoacetate => Acetoacetyl-CoA. ATP + Acetoacetate + CoA <=> AMP + Diphosphate + Acetoacetyl-CoA (R01357, EC 6.2.1.16). Catalysed by acetoacetyl-CoA synthetase: BAUCODRAFT_36360, BAUCODRAFT_141124, BAUCODRAFT_67540.
* Pyruvate => (S)-2-Acetolactate. (S)-2-Acetolactate + CO2 <=> 2 Pyruvate (R00226, EC 2.2.1.6). Catalysed by acetolactate synthase I/II/III large subunit: BAUCODRAFT_76975; acetolactate synthase I/III small subunit: BAUCODRAFT_68862.
* Crotonoyl-CoA <=> (S)-3-Hydroxybutanoyl-CoA. (S)-3-Hydroxybutanoyl-CoA <=> Crotonoyl-CoA + H2O (R03026, EC 4.2.1.17). Catalysed by enoyl-CoA hydratase: BAUCODRAFT_114991.
* (S)-3-Hydroxybutanoyl-CoA <=> Acetoacetyl-CoA. (S)-3-Hydroxybutanoyl-CoA + NADP+ <=> Acetoacetyl-CoA + NADPH + H+ (R01976, EC 1.1.1.157). Catalysed by 3-hydroxybutyryl-CoA dehydrogenase: BAUCODRAFT_253769.

## Compounds on the reference map, across all species
Pyruvate; Acetyl-CoA; L-Glutamate; 2-Oxoglutarate; Succinate; Succinyl-CoA; Fumarate; Methanol; Butanoyl-CoA; Acetoacetate; Acetone; Succinate semialdehyde; Butanoic acid; Acetoacetyl-CoA; 4-Aminobutanoate; (S)-3-Hydroxy-3-methylglutaryl-CoA; (R)-Malate; Diacetyl; (R)-Acetoin; Crotonoyl-CoA; 4-Hydroxybutanoic acid; (R)-3-Hydroxybutanoate; (S)-3-Hydroxybutanoyl-CoA; Maleic acid; Butanal; (S)-Acetoin; Propan-2-ol; Vinylacetyl-CoA; Glutaconyl-1-CoA; Butanoylphosphate; 2-Hydroxyglutarate; (R,R)-Butane-2,3-diol; (S,S)-Butane-2,3-diol; 2-Hydroxyglutaryl-CoA; (R)-3-Hydroxybutanoyl-CoA; (R)-3-((R)-3-Hydroxybutanoyloxy)butanoate; (S)-2-Acetolactate; 1-Butanol; Poly-beta-hydroxybutyrate; 3-Butynoate; 3-Butyn-1-al; 3-Butyn-1-ol; 4-Hydroxybutyryl-CoA; Methyl acetate; meso-2,3-Butanediol; Propane; Butane

## Modules complete in this genome
* GABA (gamma-Aminobutyrate) shunt (M00027)

## Related pathways
* Glycolysis / Gluconeogenesis; Citrate cycle (TCA cycle); Alanine, aspartate and glutamate metabolism; Arginine and proline metabolism; Pyruvate metabolism; Vitamin B6 metabolism
